Organism: Brachypodium distachyon
Source: MapMan bin assignment (PLAZA 5.0)

Genes assigned to this bin (1):
- LOC100830028 (DNA repair protein RAD4)

MapMan bin: DNA damage response > nucleotide excision repair (NER) > global genome nucleotide excision repair (GG-NER) > DNA repair protein (XPC)
Identifier: 14.6.1.2
Parent bin: DNA damage response > nucleotide excision repair (NER) > global genome nucleotide excision repair (GG-NER)
